Histidine biosynthesis in Allomuricauda ruestringensis DSM 13258

Genome GCF_000224085.1 (Bacteroidota); 11 of 11 orthologous groups present.

- PrsA, Phosphoribosylpyrophosphate synthetase (COG0462; EC 2.7.6.1): MURRU_RS08215 (WP_014032995.1, 313 aa)
- HisG, ATP phosphoribosyltransferase (COG0040; EC 2.4.2.17): MURRU_RS15430 (WP_014034412.1, 285 aa)
- HisI2, Phosphoribosyl-ATP pyrophosphohydrolase (COG0140; EC 3.6.1.31): MURRU_RS15475 (WP_014034421.1, 198 aa)
- HisI1, Phosphoribosyl-AMP cyclohydrolase (COG0139; EC 3.5.4.19): MURRU_RS15475 (WP_014034421.1, 198 aa)
- HisA, Phosphoribosylformimino-5-aminoimidazole carboxamide ribonucleotide (ProFAR) isomerase (COG0106; EC 5.3.1.16): MURRU_RS15460 (WP_014034418.1, 242 aa)
- HisF, Imidazole glycerol-phosphate, synthase subunit (COG0107; EC 4.3.2.10): MURRU_RS15470 (WP_014034420.1, 251 aa)
- HisH, Imidazole glycerol-phosphate synthase, glutamine amidotransferase subunit (COG0118; EC 4.3.2.10): MURRU_RS15450 (WP_014034416.1, 194 aa)
- HisB2, Imidazole glycerol-phosphate dehydratase (COG0131; EC 4.2.1.19): MURRU_RS15445 (WP_014034415.1, 378 aa)
- HisB1/GmhB, Histidinol phosphatase, HAD superfamily (COG0241; EC 3.1.3.15): MURRU_RS15445 (WP_014034415.1, 378 aa)
- HIS2, Histidinol phosphatase, PHP family (COG1387; EC 3.1.3.15): MURRU_RS02610 (WP_014031864.1, 371 aa)
- HisD, Histidinol dehydrogenase (COG0141; EC 1.1.1.23): MURRU_RS15435 (WP_014034413.1, 427 aa)
